Pathway: Acarbose and validamycin biosynthesis - Sulfurimonas sediminis
KEGG pathway ssei00525
Organism: Sulfurimonas sediminis (Prokaryotes > Bacteria > Campylobacterota > Sulfurimonas)
The steps and any description are KEGG's general ones. This genome's genes are matched to them by orthology.
Class: Metabolism > Biosynthesis of other secondary metabolites

[Reactions]
- D-Glucose 1-phosphate => dTDP-glucose. dTTP + D-Glucose 1-phosphate <=> Diphosphate + dTDP-glucose (R02328, EC 2.7.7.24). Catalysed by glucose-1-phosphate thymidylyltransferase: rfbA (FJR45_01195).
- dTDP-glucose => dTDP-4-oxo-6-deoxy-D-glucose. dTDP-glucose <=> dTDP-4-oxo-6-deoxy-D-glucose + H2O (R06513, EC 4.2.1.46). Catalysed by dTDP-glucose 4,6-dehydratase: rfbB (FJR45_01180).
